D-xylose degradation I

Organism: Chromochloris zofingiensis
Source: CzofingiensisCyc enzyme list, placed on PMN pathways by enzyme name (computationally predicted pathway/genome database)

Reaction steps:
1. α-D-xylopyranose <=> α-D-xylulofuranose (EC 5.3.1.5; XYLISOM-RXN)
   enzyme: xylose isomerase, encoded by Cz11g10240
2. D-xylulose + ATP => H+ + D-xylulose 5-phosphate + ADP (EC 2.7.1.17; XYLULOKIN-RXN)
   enzyme: xylulokinase, encoded by Cz01g32300

Genes (2): Cz11g10240, Cz01g32300

Identifier: XYLCAT-PWY
Synonyms: D-xylose catabolism
Pathway class: D-xylose Degradation
Linked pathways: D-xylulose 5-phosphate -> pentose phosphate pathway (non-oxidative branch)
Evidence in the reference record: experimental
